Pathway: Ribosome - Sinomonas atrocyanea
KEGG pathway satk03010
Organism: Sinomonas atrocyanea (Prokaryotes > Bacteria > Actinomycetota > Sinomonas)
Genes are placed on KEGG's reference pathway by orthology. The organism may not use every step.
Class: Genetic Information Processing > Translation

[Genes]
SA2016_R013: 16S ribosomal RNA [K01977]
SA2016_R025: 16S ribosomal RNA [K01977]
SA2016_R066: 16S ribosomal RNA [K01977]
SA2016_R070: 16S ribosomal RNA [K01977]
SA2016_R014: 23S ribosomal RNA [K01980]
SA2016_R026: 23S ribosomal RNA [K01980]
SA2016_R065: 23S ribosomal RNA [K01980]
SA2016_R069: 23S ribosomal RNA [K01980]
SA2016_R015: 5S ribosomal RNA [K01985]
SA2016_R027: 5S ribosomal RNA [K01985]
SA2016_R064: 5S ribosomal RNA [K01985]
SA2016_R068: 5S ribosomal RNA [K01985]
SA2016_1940: 30S ribosomal protein S1 [K02945]
SA2016_1607: 30S ribosomal protein S2 [K02967]
SA2016_3016: 30S ribosomal protein S3 [K02982]
SA2016_2161: 30S ribosomal protein S4 [K02986]
SA2016_3005: 30S ribosomal protein S5 [K02988]
SA2016_4041: 30S ribosomal protein S6 [K02990]
SA2016_3028: 30S ribosomal protein S7 [K02992]
SA2016_3008: 30S ribosomal protein S8 [K02994]
SA2016_2959: 30S ribosomal protein S9 [K02996]
SA2016_3023: 30S ribosomal protein S10 [K02946]
SA2016_2989: 30S ribosomal protein S11 [K02948]
SA2016_3029: 30S ribosomal protein S12 [K02950]
SA2016_2990: 30S ribosomal protein S13 [K02952]
SA2016_3548: 30S ribosomal protein S14 [K02954]
SA2016_1661: 30S ribosomal protein S15 [K02956]
SA2016_2391: 30S ribosomal protein S16 [K02959]
SA2016_3013: 30S ribosomal protein S17 [K02961]
SA2016_4039: 30S ribosomal protein S18 [K02963]
SA2016_3018: 30S ribosomal protein S19 [K02965]
SA2016_2105: 30S ribosomal protein S20 [K02968]
SA2016_3044: 50S ribosomal protein L1 [K02863]
SA2016_3019: 50S ribosomal protein L2 [K02886]
SA2016_3022: 50S ribosomal protein L3 [K02906]
SA2016_3021: 50S ribosomal protein L4 [K02926]
SA2016_3009: 50S ribosomal protein L5 [K02931]
SA2016_3007: 50S ribosomal protein L6 [K02933]
SA2016_4038: 50S ribosomal protein L9 [K02939]
SA2016_3035: 50S ribosomal protein L10 [K02864]
SA2016_3045: 50S ribosomal protein L11 [K02867]
SA2016_3034: 50S ribosomal protein L7/L12 [K02935]
SA2016_2960: 50S ribosomal protein L13 [K02871]
SA2016_3011: 50S ribosomal protein L14 [K02874]
SA2016_3003: 50S ribosomal protein L15 [K02876]
SA2016_3015: 50S ribosomal protein L16 [K02878]
SA2016_2987: 50S ribosomal protein L17 [K02879]
SA2016_3006: 50S ribosomal protein L18 [K02881]
SA2016_2387: 50S ribosomal protein L19 [K02884]
SA2016_1709: 50S ribosomal protein L20 [K02887]
SA2016_2326: 50S ribosomal protein L21 [K02888]
SA2016_3017: 50S ribosomal protein L22 [K02890]
SA2016_3020: 50S ribosomal protein L23 [K02892]
SA2016_3010: 50S ribosomal protein L24 [K02895]
SA2016_1469: 50S ribosomal protein L25 [K02897]
SA2016_2325: 50S ribosomal protein L27 [K02899]
SA2016_3550: 50S ribosomal protein L28 [K02902]
SA2016_3014: 50S ribosomal protein L29 [K02904]
SA2016_3004: 50S ribosomal protein L30 [K02907]
SA2016_2002: 50S ribosomal protein L31 [K02909]
SA2016_2407: 50S ribosomal protein L32 [K02911]
SA2016_3549: 50S ribosomal protein L33 [K02913]
SA2016_1708: 50S ribosomal protein L35 [K02916]
SA2016_2803: 50S ribosomal protein L36 [K02919]
SA2016_2991: 50S ribosomal protein L36 2 [K02919]
